# Secondary metabolism > phenolics > flavonoid biosynthesis

Organism: Beta vulgaris
Source: MapMan bin assignment (PLAZA 5.0)

Secondary metabolism > phenolics > flavonoid biosynthesis > polyketide/acetate pathway (5):
EL10Ac7g18093, EL10Ac7g17794, EL10Ac4g10040, EL10Ac1g01671, EL10Ac9g22842

Secondary metabolism > phenolics > flavonoid biosynthesis > anthocyanidins (4):
EL10Ac1g00649, EL10Ac5g11252, EL10Ac5g12683, EL10As6g23694

Secondary metabolism > phenolics > flavonoid biosynthesis > chalcones (8):
EL10Ac1g00850, EL10Ac1g00851, EL10Ac1g00853, EL10Ac1g00854, EL10Ac2g02640, EL10Ac6g13365, EL10Ac6g13417, EL10As2g23250

Secondary metabolism > phenolics > flavonoid biosynthesis > flavanones (3):
EL10Ac2g02642, EL10Ac2g03488, EL10Ac2g03495

Secondary metabolism > phenolics > flavonoid biosynthesis > flavones (1):
EL10Ac3g05167

Secondary metabolism > phenolics > flavonoid biosynthesis > dihydroflavonols (5):
EL10Ac1g02204, EL10Ac1g02207, EL10Ac1g02209, EL10Ac1g02215, EL10Ac5g11117

Secondary metabolism > phenolics > flavonoid biosynthesis > flavonols (2):
EL10Ac1g00014, EL10Ac8g19969

Secondary metabolism > phenolics > flavonoid biosynthesis > flavonol glycosides (7):
EL10Ac3g05089, EL10Ac5g11220, EL10Ac6g14600, EL10Ac6g14660, EL10Ac9g22316, EL10Ac9g22318, EL10Ac9g22319

Secondary metabolism > phenolics > flavonoid biosynthesis > aurones (6):
EL10Ac8g20326, EL10Ac8g20313, EL10Ac8g20321, EL10Ac8g20324, EL10Ac8g20327, EL10Ac8g20317

Secondary metabolism > phenolics > flavonoid biosynthesis > isoflavonoids (2):
EL10As3g23352 EL10Ac9g22938

Identifier: 9.2.2
Parent bin: Secondary metabolism > phenolics
Child terms with annotated genes: Secondary metabolism > phenolics > flavonoid biosynthesis > polyketide/acetate pathway (5); Secondary metabolism > phenolics > flavonoid biosynthesis > anthocyanidins (4); Secondary metabolism > phenolics > flavonoid biosynthesis > chalcones (8); Secondary metabolism > phenolics > flavonoid biosynthesis > flavanones (3); Secondary metabolism > phenolics > flavonoid biosynthesis > flavones (1); Secondary metabolism > phenolics > flavonoid biosynthesis > dihydroflavonols (5); Secondary metabolism > phenolics > flavonoid biosynthesis > flavonols (2); Secondary metabolism > phenolics > flavonoid biosynthesis > flavonol glycosides (7); Secondary metabolism > phenolics > flavonoid biosynthesis > aurones (6); Secondary metabolism > phenolics > flavonoid biosynthesis > isoflavonoids (2)
